A KEGG organism pathway
Organism: Thermaerobacter composti (Prokaryotes > Bacteria > Clostridia > Thermaerobacter)
Projected from a reference pathway through KEGG orthologs, so not all of it need apply to this organism.
Only part of this genome's gene assignments is listed here.

Reactions:
* 2,5-Diamino-6-(5-phospho-D-ribosylamino)pyrimidin-4(3H)-one => 5-Amino-6-(5'-phosphoribosylamino)uracil. 2,5-Diamino-6-(5-phospho-D-ribosylamino)pyrimidin-4(3H)-one + H2O <=> 5-Amino-6-(5'-phosphoribosylamino)uracil + Ammonia (R03459, EC 3.5.4.26). Catalysed by diaminohydroxyphosphoribosylaminopyrimidine deaminase / 5-amino-6-(5-phosphoribosylamino)uracil reductase: ribD (Q5761_07265).
* 5-Amino-6-(5'-phosphoribosylamino)uracil => 5-Amino-6-(5'-phospho-D-ribitylamino)uracil. 5-Amino-6-(5'-phospho-D-ribitylamino)uracil + NADP+ <=> 5-Amino-6-(5'-phosphoribosylamino)uracil + NADPH + H+ (R03458, EC 1.1.1.193). Catalysed by diaminohydroxyphosphoribosylaminopyrimidine deaminase / 5-amino-6-(5-phosphoribosylamino)uracil reductase: ribD.
* 5-Amino-6-(5'-phospho-D-ribitylamino)uracil => 5-Amino-6-(1-D-ribitylamino)uracil. 5-Amino-6-(5'-phospho-D-ribitylamino)uracil + H2O <=> 5-Amino-6-(1-D-ribitylamino)uracil + Orthophosphate (R07280, EC 3.1.3.104). Catalysed by 5-amino-6-(5-phospho-D-ribitylamino)uracil phosphatase: Q5761_00740.
* 5-Amino-6-(1-D-ribitylamino)uracil + L-3,4-Dihydroxybutan-2-one 4-phosphate => 6,7-Dimethyl-8-(D-ribityl)lumazine. 5-Amino-6-(1-D-ribitylamino)uracil + L-3,4-Dihydroxybutan-2-one 4-phosphate <=> 6,7-Dimethyl-8-(D-ribityl)lumazine + 2 H2O + Orthophosphate (R04457, EC 2.5.1.78). Catalysed by 6,7-dimethyl-8-ribityllumazine synthase: ribH (Q5761_07250).
* Riboflavin => FMN. ATP + Riboflavin <=> ADP + FMN (R00549, EC 2.7.1.26). Catalysed by riboflavin kinase / FMN adenylyltransferase: Q5761_05035.
* FMN => FAD. ATP + FMN <=> Diphosphate + FAD (R00161, EC 2.7.7.2). Catalysed by riboflavin kinase / FMN adenylyltransferase: Q5761_05035.
* Dimethylallyl diphosphate => Dimethylallyl phosphate. Dimethylallyl diphosphate + H2O <=> Dimethylallyl phosphate + Orthophosphate (R12896, EC 3.6.1.-). Catalysed by ADP-ribose diphosphatase: Q5761_05680.
* Prenol => Dimethylallyl phosphate. Prenol + ATP <=> Dimethylallyl phosphate + ADP (R12897, EC 2.7.1.-). Catalysed by hydroxyethylthiazole kinase: thiM (Q5761_10090).

The pathway described above: Riboflavin metabolism - Thermaerobacter composti
KEGG pathway tcp00740
Class: Metabolism > Metabolism of cofactors and vitamins
